One subsystem of EMBL GEMs Cruoricaptor ignavus DSM 25479, a genome-scale metabolic model of Cruoricaptor ignavus DSM 25479: 10 reactions and 6 genes.
The model file names no subsystems; reactions are grouped by the subsystem or pathway that their identifiers have in BiGG, VMH, KEGG or MetaCyc, so a group may be only a fragment of its pathway.

1. Murein D,D-carboxypeptidase (murein5p3p) (periplasm), EC 3.4.16.4
   H2O + Two linked disacharide pentapeptide and tripeptide murein units (uncrosslinked, middle of chain) -> D-Alanine + Two linked disacharide tetrapeptide and tripeptide murein units (uncrosslinked, middle of chain)  (periplasm)
   Genes: WP_073178257.1 or WP_073178405.1

2. Murein polymerizing transglycosylase
   2 Undecaprenyl-diphospho-N-acetylmuramoyl-(N-acetylglucosamine)-L-ala-D-glu-meso-2,6-diaminopimeloyl-D-ala-D-ala [cytosol] -> 2 H+ [cytosol] + 2 Undecaprenyl diphosphate [cytosol] + Two linked disacharide pentapeptide murein units (uncrosslinked, middle of chain) [periplasm]
   Genes: WP_073179931.1 or WP_073179959.1

3. Murein crosslinking transpeptidase 1A:(A2pm->D-ala) (periplasm)
   Two linked disacharide pentapeptide murein units (uncrosslinked, middle of chain) -> D-Alanine + Two disacharide linked murein units, pentapeptide crosslinked tetrapeptide (A2pm->D-ala) (middle of chain)  (periplasm)
   Genes: WP_073177836.1 or WP_073179931.1

4. Murein D,D-carboxypeptidase (murein5px4p) (periplasm), EC 3.4.16.4
   H2O + Two disacharide linked murein units, pentapeptide crosslinked tetrapeptide (A2pm->D-ala) (middle of chain) -> D-Alanine + Two disacharide linked murein units, tetrapeptide corsslinked tetrapeptide (A2pm->D-ala) (middle of chain)  (periplasm)
   Genes: WP_073178257.1 or WP_073178405.1

5. Murein crosslinking transpeptidase 1B:(A2pm->A2pm) (periplasm)
   Two linked disacharide pentapeptide murein units (uncrosslinked, middle of chain) -> D-Alanyl-D-alanine + Two disacharide linked murein units, pentapeptide corsslinked tripeptide (A2pm->A2pm) (middle of chain)  (periplasm)
   Genes: WP_073177836.1 or WP_073179931.1

6. Murein D,D-carboxypeptidase (murein5p5p) (periplasm), EC 3.4.16.4
   H2O + Two linked disacharide pentapeptide murein units (uncrosslinked, middle of chain) -> D-Alanine + Two linked disacharide pentapeptide and tetrapeptide murein units (uncrosslinked, middle of chain)  (periplasm)
   Genes: WP_073178257.1 or WP_073178405.1

7. Murein D,D-carboxypeptidase (murein5p4p) (periplasm), EC 3.4.16.4
   H2O + Two linked disacharide pentapeptide and tetrapeptide murein units (uncrosslinked, middle of chain) -> D-Alanine + Two linked disacharide tetrapeptide murein units (uncrosslinked, middle of chain)  (periplasm)
   Genes: WP_073178257.1 or WP_073178405.1

8. Murein polymerizing transglycosylase 2 (three linked units)
   Undecaprenyl-diphospho-N-acetylmuramoyl-(N-acetylglucosamine)-L-ala-D-glu-meso-2,6-diaminopimeloyl-D-ala-D-ala [cytosol] + Two linked disacharide pentapeptide murein units (uncrosslinked, middle of chain) [periplasm] -> H+ [cytosol] + Undecaprenyl diphosphate [cytosol] + Three linked disacharide pentapeptide murein units (uncrosslinked, middle of chain) [periplasm]
   Genes: WP_073179931.1 or WP_073180476.1

9. Murein crosslinking transpeptidase 1A:(A2pm->D-ala) (periplasm)
   Three linked disacharide pentapeptide murein units (uncrosslinked, middle of chain) -> 2 D-Alanine + Three disacharide linked murein units (pentapeptide crosslinked tetrapeptide (A2pm->D-ala) tetrapeptide corsslinked tetrapeptide (A2pm->D-ala)) (middle of chain)  (periplasm)
   Genes: WP_073177836.1 or WP_073179931.1

10. Murein D,D-carboxypeptidase (murein5px4px4p) (periplasm), EC 3.4.16.4
   H2O + Three disacharide linked murein units (pentapeptide crosslinked tetrapeptide (A2pm->D-ala) tetrapeptide corsslinked tetrapeptide (A2pm->D-ala)) (middle of chain) -> D-Alanine + Three disacharide linked murein units (tetrapeptide crosslinked tetrapeptide (A2pm->D-ala) & tetrapeptide corsslinked tetrapeptide (A2pm->D-ala)) (middle of chain)  (periplasm)
   Genes: WP_073178257.1 or WP_073178405.1

Genes: WP_073177836.1, WP_073179931.1, WP_073178257.1, WP_073178405.1, WP_073179959.1, WP_073180476.1

Subsystem: Murein Biosynthesis